Phosphatidylethanolamine biosynthesis in Tenacibaculum caenipelagi

Class: Phospholipid metabolism. Proteins placed by automatic annotation (unreviewed entries).

Sub-pathway: phosphatidylethanolamine from CDP-diacylglycerol
Step 2 of 2: phosphatidylserine decarboxylase (EC 4.1.1.65). Genes: psd (DFQ07_2618, A0A4R6TFE2)
  a 1,2-diacyl-sn-glycero-3-phospho-L-serine + H(+) = a 1,2-diacyl-sn-glycero-3-phosphoethanolamine + CO2 [RHEA:20828]
